# Klebsiella michiganensis CCRI-24235

Carbohydrate-active enzymes of this genome, by CAZy family (locus or protein name [GenBank protein]).
Taxonomy ID: 1134687
Lineage: cellular organisms; Bacteria; Pseudomonadati; Pseudomonadota; Gammaproteobacteria; Enterobacterales; Enterobacteriaceae; Klebsiella
Glycoside Hydrolases (GH) in 90 proteins; GlycosylTransferases (GT) in 50 proteins; Polysaccharide Lyases (PL) in 8 proteins; Carbohydrate Esterases (CE) in 5 proteins; Auxiliary Activitys (AA) in 1 proteins; Carbohydrate-Binding Modules (CBM) in 21 proteins

GH1
  Km24235_2527 [QZG75670.1]
  Km24235_1762 [QZG74925.1]
  Km24235_0967 [QZG74153.1]
  Km24235_4168 [QZG77288.1]
  Km24235_1462 [QZG74633.1]
  Km24235_1182 [QZG74363.1]
  Km24235_0823 (BglA) [QZG74010.1]
  Km24235_1199 [QZG74380.1]
  Km24235_3795 [QZG76928.1]
GH2
  Km24235_2634 [QZG75777.1]
  Km24235_0673 [QZG73863.1]
GH3
  Km24235_2224 [QZG75377.1]
  Km24235_3232 [QZG76372.1]
  Km24235_3382 [QZG76522.1]
  Km24235_1770 (BglX) [QZG74933.1]
GH4
  Km24235_0020 [QZG73222.1]
  Km24235_3553 [QZG76687.1]
  Km24235_3264 [QZG76404.1]
  Km24235_1968 [QZG75129.1]
  Km24235_0103 [QZG73304.1]
  Km24235_4986 [QZG78087.1]
GH5+CBM35
  Km24235_1181 [QZG74362.1]
GH8
  Km24235_0246 [QZG73444.1]
  Km24235_0234 [QZG73432.1]
GH13
  Km24235_4984 [QZG78085.1]
  Km24235_2089 [QZG75245.1]
  Km24235_0191 [QZG73390.1]
  Km24235_2477 [QZG75624.1]
  Km24235_2826 [QZG75967.1]
GH18
  Km24235_3306 [QZG76446.1]
GH18+CBM5
  Km24235_4051 [QZG77171.1]
  Km24235_4726 [QZG77837.1]
GH19+CBM73
  Km24235_4521 [QZG77632.1]
GH23
  Km24235_3724 [QZG76857.1]
  Km24235_0765 (MltC) [QZG73952.1]
  Km24235_4754 [QZG77865.1]
  Km24235_6073 (fragment) [QZG78691.1]
  Km24235_5171 [QZG78267.1]
  Km24235_2220 (EmtA) [QZG75373.1]
  Km24235_1398 (MltF) [QZG74569.1]
GH23+CBM50+CBM50
  Km24235_4493 [QZG77610.1]
GH24
  Km24235_1320 [QZG74495.1]
  Km24235_3744 [QZG76877.1]
  Km24235_0259 [QZG73457.1]
GH28
  Km24235_4384 [QZG77503.1]
  Km24235_1458 [QZG74629.1]
  Km24235_4187 [QZG77307.1]
GH31
  Km24235_3790 [QZG76923.1]
  Km24235_0093 [QZG73294.1]
GH32
  Km24235_5430 [QZG78502.1]
  Km24235_0939 [QZG74125.1]
  Km24235_4163 [QZG77283.1]
GH32+CBM38+GH32
  Km24235_4126 [QZG77246.1]
GH33
  Km24235_2665 [QZG75808.1]
GH36
  Km24235_5449 [QZG78521.1]
GH37
  Km24235_0261 (TreF) [QZG73459.1]
  Km24235_2221 [QZG75374.1]
GH42
  Km24235_5024 [QZG78125.1]
  Km24235_4250 [QZG77369.1]
GH43
  Km24235_4621 [QZG77732.1]
GH43+CBM91
  Km24235_0653 [QZG73843.1]
  Km24235_5473 [QZG78545.1]
  Km24235_3120 [QZG76260.1]
GH53
  Km24235_4251 [QZG77370.1]
GH63
  Km24235_0668 [QZG73858.1]
GH77
  Km24235_0384 [QZG73582.1]
GH78
  Km24235_2921 [QZG76061.1]
GH88
  Km24235_5468 [QZG78540.1]
  Km24235_3573 [QZG76707.1]
GH91
  Km24235_5429 [QZG78501.1]
GH102
  Km24235_1039 [QZG74222.1]
GH103
  Km24235_1215 [QZG74396.1]
GH104
  Km24235_1828 [QZG74991.1]
GH105
  Km24235_1455 [QZG74626.1]
  Km24235_2120 [QZG75273.1]
GH108
  Km24235_4728 [QZG77839.1]
  Km24235_3078 [QZG76218.1]
GH186
  Km24235_3426 (MdoG) [QZG76566.1]
  Km24235_2981 [QZG76121.1]
GHnc
  Km24235_7038 [QZG78760.1]
  Km24235_3205 [QZG76345.1]
  Km24235_0192 [QZG73391.1]
  Km24235_2050 [QZG75208.1]
  Km24235_3392 (YceG) [QZG76532.1]
GT2
  Km24235_0140 [QZG73341.1]
  Km24235_1891 [QZG75052.1]
  Km24235_3425 (MdoH) [QZG76565.1]
  Km24235_1909 [QZG75070.1]
  Km24235_0138 [QZG73339.1]
  Km24235_1907 [QZG75068.1]
  Km24235_0230 [QZG73428.1]
  Km24235_0305 (ArnC) [QZG73503.1]
  Km24235_4462 [QZG77580.1]
  Km24235_0320 [QZG73518.1]
  Km24235_1892 [QZG75053.1]
  Km24235_0243 [QZG73441.1]
  Km24235_0153 [QZG73354.1]
  Km24235_2075 [QZG75231.1]
  Km24235_1886 [QZG75047.1]
GT4
  Km24235_0142 [QZG73343.1]
  Km24235_4463 (fragment) [QZG77581.1]
  Km24235_4464 [QZG77582.1]
  Km24235_0141 [QZG73342.1]
  Km24235_3588 [QZG76721.1]
  Km24235_1908 [QZG75069.1]
GT4+GT2
  Km24235_5114 [QZG78211.1]
GT5
  Km24235_0376 (GlgA) [QZG73574.1]
GT9
  Km24235_0148 (RfaC) [QZG73349.1]
  Km24235_3316 [QZG76456.1]
  Km24235_0145 [QZG73346.1]
  Km24235_0143 [QZG73344.1]
  Km24235_0149 (RfaF) [QZG73350.1]
GT19
  Km24235_4525 [QZG77636.1]
GT20
  Km24235_2117 [QZG75270.1]
GT26
  Km24235_5336 [QZG78415.1]
GT28
  Km24235_4641 [QZG77752.1]
GT30
  Km24235_0139 [QZG73340.1]
GT35
  Km24235_0377 [QZG73575.1]
  Km24235_0383 [QZG73581.1]
GT51
  Km24235_1431 (PbpC) [QZG74602.1]
  Km24235_4558 [QZG77669.1]
  Km24235_0550 [QZG73742.1]
  Km24235_0391 (MrcA) [QZG73589.1]
GT56
  Km24235_5338 [QZG78417.1]
GT73
  Km24235_0147 [QZG73348.1]
GT83
  Km24235_0308 [QZG73506.1]
GT111+GT8
  Km24235_1905 [QZG75066.1]
GT119
  Km24235_4642 (FtsW) [QZG77753.1]
  Km24235_3995 (MrdB) [QZG77115.1]
GT120
  Km24235_5337 [QZG78416.1]
GT121
  Km24235_0146 [QZG73347.1]
GTnc
  Km24235_1893 [QZG75054.1]
PL2
  Km24235_3492 [QZG76629.1]
PL9
  Km24235_5529 [QZG78597.1]
PL17
  Km24235_2192 [QZG75345.1]
PL22
  Km24235_0951 [QZG74137.1]
  Km24235_0934 [QZG74120.1]
PL38
  Km24235_2198 [QZG75351.1]
  Km24235_2193 [QZG75346.1]
PL42
  Km24235_3715 [QZG76848.1]
CE4
  Km24235_3504 (PuuE) [QZG76641.1]
CE8
  Km24235_3857 [QZG76989.1]
  Km24235_2953 [QZG76093.1]
CE9
  Km24235_3963 [QZG77090.1]
CE11
  Km24235_4635 [QZG77746.1]
AA10+CBM73
  Km24235_4979 (GbpA) [QZG78080.1]
CBM34+GH13
  Km24235_4337 [QZG77456.1]
CBM41+CBM48+GH13
  Km24235_4562 [QZG77673.1]
CBM48+GH13
  Km24235_2825 (GlgX) [QZG75966.1]
  Km24235_0373 [QZG73571.1]
  Km24235_2827 [QZG75968.1]
  Km24235_0374 (GlgX) [QZG73572.1]
CBM50
  Km24235_1104 (NlpD) [QZG74285.1]
  Km24235_2138 (MepM) [QZG75291.1]
  Km24235_0848 [QZG74035.1]
  Km24235_2788 (LysM) [QZG75931.1]